# Viral protein interaction with cytokine and cytokine receptor - Physeter macrocephalus (sperm whale)
KEGG pathway pcad04061
Organism: Physeter macrocephalus (sperm whale) (Eukaryotes > Animals > Mammals > Artiodactyla)
Genes are placed on KEGG's reference pathway by orthology. The organism may not use every step.
Class: Environmental Information Processing > Signaling molecules and interaction

Viruses have evolved diverse mechanisms to evade detection and destruction by the immune system, including copying and repurposing host cytokine and cytokine receptor genes. Viral cytokines and cytokine receptors, together with a group of structurally unique, soluble, cytokine-binding or cytokine receptor-binding proteins, represent the three major molecular strategies for subversion and modulation of the host cytokine networks mainly in large DNA viruses. Viral cytokines and cytokine receptor homologs, including other binding proteins, may activate or inhibit cytokine signaling and possibly affect different aspects of immunity.

Interactions and regulation (reference wiring, genes placed by orthology):
Key: -> activation, -| inhibition, => induced expression, =| repressed expression, --- binding, -+- dissociation, ..> indirect effect, -/- lost interaction, ... state change.
CCL5 group (CCL5, CCL16, 102996195 [CCL3], 112065981 [CCL3], 102989537 [CCL8], 102990890 [CCL14], 102990617 [CCL15_23]) -> CCR1
CCL24 group (CCL5, CCL24, CCL26, CCL27, CCL28, 102990617 [CCL15_23], 129391332 [CCL11], 102983189 [CCL27]) -> CCR3
CCL20 -> CCR6
CCL1 -> CCR8
CXCL8 group (CXCL8, 102981375 [CXCL1_2_3], 102982314 [CXCL1_2_3], 112062060 [CXCL1_2_3], 102980255 [CXCL5_6]) -> CXCR1
CXCL12 -> CXCR4/ACKR3
IL10 -> the complex of IL10RB + IL10RA
TNF -> TNFRSF1A; TNFRSF1B
LTA -> TNFRSF1A; LTBR; TNFRSF1B
TNFSF14 -> LTBR
CCL22/CCL5 -> CCR4
PPBP group (CXCL8, PPBP, 102981375 [CXCL1_2_3], 102982314 [CXCL1_2_3], 112062060 [CXCL1_2_3], 102980255 [CXCL5_6]) -> 102995856 [CXCR2]
IL6 -> IL6R
CCL27 group (CCL27, 102989537 [CCL8], 102990067 [CCL2], 102983189 [CCL27]) -> 102984380 [CCR2]
CCL25 -> CCR9/ACKR4
IL2 -> the complex of IL2RG + IL2RB + IL2RA; the complex of IL2RG + IL2RB
TNFSF10 -> TNFRSF10B/102980036 [TNFRSF10A_B]
102996195 [CCL3] group (CCL5, 102996195 [CCL3], 112065981 [CCL3], 102996463 [CCL4], 102989537 [CCL8]) -> CCR5
CCL27/CCL28/102983189 [CCL27] -> CCR10
CXCL9 group (CXCL9, CXCL10, CXCL11, CXCL13, 102980818 [PF4]) -> CXCR3
CXCL13 -> CXCR5
102985929 [XCL]/102986197 [XCL] -> XCR1
IL18 -> the complex of IL18RAP + IL18R1
CCL19/CCL21 -> ACKR4/CCR7
CX3CL1 -> CX3CR1
IL19/IL20/IL24 -> the complex of IL20RB + IL20RA
IL34 -> 102996862 [CSF1R]
CSF1 -> 102996862 [CSF1R]
IL20/IL24 -> the complex of IL20RB + IL22RA1

Genes:
TNF (102983069): tumor necrosis factor [K03156]
TNFRSF1A (102980613): tumor necrosis factor receptor superfamily member 1A isoform X1 [K03158]
LTBR (102992721): tumor necrosis factor receptor superfamily member 3 isoform X1 [K03159]
CXCR1 (102995584): C-X-C chemokine receptor type 1 [K04175]
CCR1 (102981557): C-C chemokine receptor type 1 [K04176]
102984380: C-C chemokine receptor type 2 [K04177]
CCR3 (102981286): C-C chemokine receptor type 3 [K04178]
CCR4 (102992737): C-C chemokine receptor type 4 [K04179]
CCR5 (112064940): C-C chemokine receptor type 5 [K04180]
CCR6 (102995909): C-C chemokine receptor type 6 [K04181]
CCR7 (102979901): C-C chemokine receptor type 7 [K04182]
CCR8 (102980143): C-C chemokine receptor type 8 [K04183]
CCR9 (102992256): C-C chemokine receptor type 9 [K04184]
CCR10 (102994952): C-C chemokine receptor type 10 [K04185]
ACKR4 (102986774): atypical chemokine receptor 4 [K04186]
CXCR3 (102980207): C-X-C chemokine receptor type 3 [K04188]
CXCR4 (102989559): C-X-C chemokine receptor type 4 [K04189]
CXCR5 (102984448): C-X-C chemokine receptor type 5 [K04190]
CX3CR1 (102985552): LOW QUALITY PROTEIN: CX3C chemokine receptor 1 [K04192]
XCR1 (102991726): chemokine XC receptor 1 [K04193]
ACKR3 (102989117): atypical chemokine receptor 3 [K04304]
TNFSF10 (102992913): tumor necrosis factor ligand superfamily member 10 isoform X1 [K04721]
TNFRSF10B (102979472): tumor necrosis factor receptor superfamily member 10B [K04722]
102980036: tumor necrosis factor receptor superfamily member 10B isoform X1 [K04722]
102995856: LOW QUALITY PROTEIN: C-X-C chemokine receptor type 2 [K05050]
IL6R (102994451): interleukin-6 receptor subunit alpha [K05055]
IL6ST (102982237): interleukin-6 receptor subunit beta isoform X2 [K05060]
IL2RA (102974550): interleukin-2 receptor subunit alpha [K05068]
IL2RB (102995923): interleukin-2 receptor subunit beta [K05069]
IL2RG (102979617): cytokine receptor common subunit gamma isoform X1 [K05070]
102996862: macrophage colony-stimulating factor 1 receptor [K05090; EC 2.7.10.1]
IL10RA (102975019): interleukin-10 receptor subunit alpha [K05134]
IL10RB (102990305): interleukin-10 receptor subunit beta isoform X1 [K05135]
IL20RA (102976328): interleukin-20 receptor subunit alpha isoform X2 [K05136]
IL20RB (102981533): interleukin-20 receptor subunit beta isoform X1 [K05137]
IL22RA1 (102977028): interleukin-22 receptor subunit alpha-1 isoform X3 [K05138]
TNFRSF1B (102983071): tumor necrosis factor receptor superfamily member 1B isoform X1 [K05141]
IL18R1 (102973670): interleukin-18 receptor 1 isoform X1 [K05173]
IL18RAP (102978940): interleukin-18 receptor accessory protein [K05174]
IL6 (102980126): interleukin-6 [K05405]
102980818: platelet factor 4 isoform X1 [K05407]
102996195: C-C motif chemokine 3 [K05408]
112065981: C-C motif chemokine 3 [K05408]
CXCL9 (102977303): C-X-C motif chemokine 9 [K05416]
IL2 (102990654): interleukin-2 [K05429]
IL10 (102973585): interleukin-10 [K05443]
IL19 (102973875): interleukin-19 [K05444]
CSF1 (102974293): macrophage colony-stimulating factor 1 isoform X5 [K05453]
LTA (102983830): lymphotoxin-alpha [K05468]
TNFSF14 (102978396): tumor necrosis factor ligand superfamily member 14 [K05477]
IL18 (102976313): interleukin-18 [K05482]
102981375: C-X-C motif chemokine 1/2/3 [K05505]
102982314: C-X-C motif chemokine 1/2/3 [K05505]
112062060: C-X-C motif chemokine 1/2/3 [K05505]
102980255: C-X-C motif chemokine 5/6 [K05506]
102985929: lymphotactin-like [K05507]
102986197: lymphotactin-like [K05507]
CX3CL1 (102992483): fractalkine isoform X2 [K05508]
102990617: C-C motif chemokine 23 [K05511]
CCL19 (102991717): C-C motif chemokine 19 [K05512]
CCL28 (102980969): C-C motif chemokine 28 [K05513]
CCL1 (102992548): C-C motif chemokine 1 [K05514]
PPBP (102980548): platelet basic protein [K10029]
CXCL8 (102979960): interleukin-8 [K10030]
CXCL12 (102990097): stromal cell-derived factor 1 [K10031]
CXCL13 (102979808): C-X-C motif chemokine 13 isoform X1 [K10032]
CXCL14 (102988466): C-X-C motif chemokine 14 [K10033]
CCL5 (102975625): C-C motif chemokine 5 [K12499]
CXCL10 (102993287): C-X-C motif chemokine 10 [K12671]
CXCL11 (102993567): C-X-C motif chemokine 11 isoform X2 [K12672]
102996463: C-C motif chemokine 4 [K12964]
CCL25 (102992780): C-C motif chemokine 25 isoform X1 [K13072]
102990067: C-C motif chemokine 2 [K14624]
CCL20 (102989522): C-C motif chemokine 20 isoform X1 [K14625]
CCL21 (102982921): C-C motif chemokine 21 [K16062]
102989537: C-C motif chemokine 8 [K16596]
129391332: eotaxin-like [K16597]
102983189: uncharacterized protein LOC102983189 [K16598]
CCL27 (102991987): LOW QUALITY PROTEIN: C-C motif chemokine 27 [K16598]
102990890: C-C motif chemokine 14 [K21092]
CCL16 (102975127): C-C motif chemokine 16 [K21093]
CCL22 (102992954): C-C motif chemokine 22 [K21095]
CCL26 (112065321): LOW QUALITY PROTEIN: C-C motif chemokine 26 [K21096]
CCL24 (102986990): LOW QUALITY PROTEIN: C-C motif chemokine 24 [K21097]
IL34 (102986040): interleukin-34 isoform X1 [K22633]
IL20 (102974635): interleukin-20 isoform X1 [K22667]
IL24 (102977875): interleukin-24 [K22668]
